Polyketide sugar unit biosynthesis - Halosimplex rubrum
KEGG pathway hrr00523
Organism: Halosimplex rubrum (Prokaryotes > Archaea > Methanobacteriota > Halosimplex)
The steps and any description are KEGG's general ones. This genome's genes are matched to them by orthology.
Class: Metabolism > Metabolism of terpenoids and polyketides

[dTDP-L-Rha biosynthesis, Glc-1P => dTDP-L-Rha (module M00793, complete in this genome)]
Step 1: D-Glucose 1-phosphate => dTDP-glucose. dTTP + D-Glucose 1-phosphate <=> Diphosphate + dTDP-glucose (R02328, EC 2.7.7.24). Catalysed by glucose-1-phosphate thymidylyltransferase: HZS55_05300, HZS55_05645, HZS55_05985, HZS55_06225, HZS55_08250, HZS55_10130, HZS55_21130; UDP-N-acetylglucosamine diphosphorylase / glucose-1-phosphate thymidylyltransferase / UDP-N-acetylgalactosamine diphosphorylase / glucosamine-1-phosphate N-acetyltransferase / galactosamine-1-phosphate N-acetyltransferase: HZS55_16345.
Step 2: dTDP-glucose => dTDP-4-oxo-6-deoxy-D-glucose. dTDP-glucose <=> dTDP-4-oxo-6-deoxy-D-glucose + H2O (R06513, EC 4.2.1.46). Catalysed by dTDP-glucose 4,6-dehydratase: rfbB (HZS55_05970), rfbB (HZS55_08270).
Step 3: dTDP-4-oxo-6-deoxy-D-glucose <=> dTDP-4-dehydro-beta-L-rhamnose (R06514, EC 5.1.3.13). Catalysed by dTDP-4-dehydrorhamnose 3,5-epimerase: HZS55_05990, HZS55_08245.
Step 4: dTDP-4-dehydro-beta-L-rhamnose => dTDP-L-rhamnose. dTDP-L-rhamnose + NADP+ <=> dTDP-4-dehydro-beta-L-rhamnose + NADPH + H+ (R02777, EC 1.1.1.133). Catalysed by dTDP-4-dehydrorhamnose reductase: rfbD (HZS55_05975), HZS55_08265.

[Compounds on the reference map, across all species]
D-Glucose 1-phosphate; dTDP-4-dehydro-beta-L-rhamnose; dTDP-glucose; dTDP-6-deoxy-beta-L-talose; dTDP-L-rhamnose; dTDP-4-amino-4,6-dideoxy-D-glucose; dTDP-D-glucuronate; dTDP-3,4-dioxo-2,6-dideoxy-D-glucose; dTDP-D-fucose; dTDP-4-dimethylamino-4,6-dideoxy-5-C-methyl-D-allose; dTDP-4-oxo-5-C-methyl-L-rhamnose; dTDP-4-amino-4,6-dideoxy-5-C-methyl-D-allose; dTDP-4-oxo-6-deoxy-D-glucose; dTDP-3-oxo-6-deoxy-D-glucose; dTDP-3-oxo-4,6-dideoxy-D-glucose; dTDP-3-amino-3,4,6-trideoxy-D-glucose; dTDP-D-desosamine; dTDP-6-deoxy-D-allose; dTDP-3-methyl-4-oxo-2,6-dideoxy-L-allose; dTDP-L-mycarose; Maltol; dTDP-L-megosamine; dTDP-L-olivose; dTDP-L-oleandrose; dTDP-4-oxo-2,6-dideoxy-D-glucose; dTDP-3-amino-3,6-dideoxy-D-glucose; dTDP-4-oxo-6-deoxy-D-allose; dTDP-4-oxo-2,6-dideoxy-L-mannose; dTDP-4-oxo-2,6-dideoxy-D-allose; dTDP-D-mycaminose; dTDP-3-amino-2,3,6-trideoxy-4-keto-D-glucose; dTDP-5-dimethyl-L-lyxose; dTDP-3-oxo-2,6-dideoxy-D-glucose; dTDP-2,6-dideoxy-D-kanosamine; dTDP-D-angolosamine; dTDP-4-oxo-2,3,6-trideoxy-D-glucose; dTDP-4-amino-2,3,4,6-tetradeoxy-D-glucose; dTDP-D-forosamine; dTDP-3-methyl-4-oxo-2,6-dideoxy-D-glucose; dTDP-3-amino-3,6-dideoxy-alpha-D-galactopyranose; dTDP-3-dimethylamino-3,6-dideoxy-alpha-D-galactopyranose; dTDP-3-dehydro-6-deoxy-alpha-D-galactopyranose; dTDP-3-acetamido-3,6-dideoxy-alpha-D-galactopyranose; dTDP-alpha-D-fucofuranose; dTDP-3-O-methyl-4-oxo-2,6-dideoxy-L-mannose; dTDP-3-N,N-dimethylamino-2,3,6-trideoxy-4-keto-D-glucose; dTDP-3-N,N-dimethylamino-4-oxo-2,3,6-trideoxy-L-allose; dTDP-4-hydroxyamino-4,6-dideoxy-alpha-D-glucose; dTDP-4-deoxy-4-thio-alpha-D-digitoxose; dTDP-3-O-methyl-beta-L-rhamnose; dTDP-4-oxo-alpha-D-xylose; dTDP-4-oxo-2-deoxy-alpha-D-pentos-2-ene; dTDP-4-oxo-2-deoxy-beta-L-xylose; dTDP-4-amino-2,4-dideoxy-beta-L-xylose; dTDP-4-methylamino-2,4-dideoxy-beta-L-xylose; dTDP-4-ethylamino-3-O-methyl-2,4-dideoxy-L-threo-pentopyranose; dTDP-3-methyl-4-oxo-alpha-D-ribopyranose; dTDP-madurosamine

[Modules complete in this genome]
  dTDP-L-Rha biosynthesis, Glc-1P => dTDP-L-Rha (M00793)

[Related pathways]
  Novobiocin biosynthesis; Amino sugar and nucleotide sugar metabolism; Streptomycin biosynthesis
